A KEGG organism pathway
Organism: Limosilactobacillus allomucosae (Prokaryotes > Bacteria > Bacilli > Limosilactobacillus)
The steps and any description are KEGG's general ones. This genome's genes are matched to them by orthology.
Only part of this genome's gene assignments is listed here.

Reactions
2-Phospho-D-glycerate <=> Phosphoenolpyruvate. 2-Phospho-D-glycerate <=> Phosphoenolpyruvate + H2O (R00658, EC 4.2.1.11). Catalysed by enolase 1/2/3: eno (ABC765_01835).
Acetate <=> Acetyl phosphate. ATP + Acetate <=> ADP + Acetyl phosphate (R00315, EC 2.7.2.1). Catalysed by acetate kinase: ABC765_02830.
Acetyl phosphate <=> Acetyl-CoA. Acetyl-CoA + Orthophosphate <=> CoA + Acetyl phosphate (R00230, EC 2.3.1.8). Catalysed by phosphate acetyltransferase: pta (ABC765_01870).
3-Phosphonooxypyruvate => O-Phospho-L-serine. O-Phospho-L-serine + 2-Oxoglutarate <=> 3-Phosphonooxypyruvate + L-Glutamate (R04173, EC 2.6.1.52). Catalysed by phosphoserine aminotransferase: serC (ABC765_03700).

The pathway described above: Methane metabolism - Limosilactobacillus allomucosae
KEGG pathway lalo00680
Class: Metabolism > Energy metabolism
